A KEGG organism pathway
Organism: Arcanobacterium hippocoleae (Prokaryotes > Bacteria > Actinomycetota > Arcanobacterium)
Genes are placed on KEGG's reference pathway by orthology. The organism may not use every step.
Only part of this genome's gene assignments is listed here.

Reactions
2-Dehydro-3-deoxy-D-arabino-heptonate 7-phosphate => 3-Dehydroquinate. 2-Dehydro-3-deoxy-D-arabino-heptonate 7-phosphate <=> 3-Dehydroquinate + Orthophosphate (R03083, EC 4.2.3.4). Catalysed by 3-dehydroquinate synthase: aroB (RQN30_01215).
3-Dehydroquinate <=> 3-Dehydroshikimate. 3-Dehydroquinate <=> 3-Dehydroshikimate + H2O (R03084, EC 4.2.1.10). Catalysed by 3-dehydroquinate dehydratase I: aroD (RQN30_08465).
Shikimate => Shikimate 3-phosphate. ATP + Shikimate <=> ADP + Shikimate 3-phosphate (R02412, EC 2.7.1.71). Catalysed by shikimate kinase: RQN30_01220.
5-O-(1-Carboxyvinyl)-3-phosphoshikimate => Chorismate. 5-O-(1-Carboxyvinyl)-3-phosphoshikimate <=> Chorismate + Orthophosphate (R01714, EC 4.2.3.5). Catalysed by chorismate synthase: aroC (RQN30_01225).
Chorismate => Anthranilate. Chorismate + Ammonia <=> Anthranilate + Pyruvate + H2O (R00985, EC 4.1.3.27). Catalysed by anthranilate synthase component I: trpE (RQN30_03750).
Chorismate => Anthranilate. Chorismate + L-Glutamine <=> Anthranilate + Pyruvate + L-Glutamate (R00986, EC 4.1.3.27). Catalysed by anthranilate synthase component I: trpE.
Indoleglycerol phosphate <=> L-Tryptophan. L-Serine + Indoleglycerol phosphate <=> L-Tryptophan + D-Glyceraldehyde 3-phosphate + H2O (R02722, EC 4.2.1.20). Catalysed by tryptophan synthase alpha chain: trpA (RQN30_03710).
Prephenate => Phenylpyruvate. Prephenate <=> Phenylpyruvate + H2O + CO2 (R01373, EC 4.2.1.51). Catalysed by prephenate dehydratase: pheA (RQN30_08085).
Phenylpyruvate <=> L-Phenylalanine. L-Phenylalanine + 2-Oxoglutarate <=> Phenylpyruvate + L-Glutamate (R00694, EC 2.6.1.1). Catalysed by aspartate aminotransferase: RQN30_04355.
3-(4-Hydroxyphenyl)pyruvate <=> L-Tyrosine. L-Tyrosine + 2-Oxoglutarate <=> 3-(4-Hydroxyphenyl)pyruvate + L-Glutamate (R00734, EC 2.6.1.1). Catalysed by aspartate aminotransferase: RQN30_04355.
L-Arogenate => L-Phenylalanine. L-Arogenate <=> L-Phenylalanine + H2O + CO2 (R00691, EC 4.2.1.51). Catalysed by prephenate dehydratase: pheA.
Indoleglycerol phosphate <=> Indole. Indoleglycerol phosphate <=> Indole + D-Glyceraldehyde 3-phosphate (R02340, EC 4.2.1.20). Catalysed by tryptophan synthase alpha chain: trpA.
Indole => L-Tryptophan. L-Serine + Indole <=> L-Tryptophan + H2O (R00674, EC 4.2.1.20). Catalysed by tryptophan synthase alpha chain: trpA.

This pathway is Phenylalanine, tyrosine and tryptophan biosynthesis - Arcanobacterium hippocoleae.
KEGG pathway ahx00400
Class: Metabolism > Amino acid metabolism
